Tetrahydrofolate interconversion in Photobacterium swingsii

Class: One-carbon metabolism. Proteins placed by automatic annotation (unreviewed entries).

Member: glycine hydroxymethyltransferase (EC 2.1.2.1). Genes: glyA (C9I94_12140, A0A0J8VDB8)
  (6R)-5,10-methylene-5,6,7,8-tetrahydrofolate + glycine + H2O = (6S)-5,6,7,8-tetrahydrofolate + L-serine [RHEA:15481]
Member: methylenetetrahydrofolate reductase (NADH) (EC 1.5.1.54); methylenetetrahydrofolate reductase [NAD(P)H] (EC 1.5.1.20). Genes: metF (C9I94_14095, A0A0J8VAU0)
  (6S)-5-methyl-5,6,7,8-tetrahydrofolate + NAD(+) = (6R)-5,10-methylene-5,6,7,8-tetrahydrofolate + NADH + H(+) [RHEA:19821]
Member: formate--tetrahydrofolate ligase (EC 6.3.4.3). Genes: fhs (C9I94_00645, A0A0J8V8X8)
  (6S)-5,6,7,8-tetrahydrofolate + formate + ATP = (6R)-10-formyltetrahydrofolate + ADP + phosphate [RHEA:20221]
Member: methenyltetrahydrofolate cyclohydrolase (EC 3.5.4.9); methylenetetrahydrofolate dehydrogenase (NADP(+)) (EC 1.5.1.5). Genes: folD (C9I94_16770, A0A0J8VA31)
  (6R)-5,10-methenyltetrahydrofolate + H2O = (6R)-10-formyltetrahydrofolate + H(+) [RHEA:23700]
  (6R)-5,10-methylene-5,6,7,8-tetrahydrofolate + NADP(+) = (6R)-5,10-methenyltetrahydrofolate + NADPH [RHEA:22812]
